Pyridoxal 5'-phosphate biosynthesis in Brevibacterium aurantiacum

Class: Cofactor biosynthesis. Proteins placed by automatic annotation (unreviewed entries).

Member: pyridoxal 5'-phosphate synthase (glutamine hydrolyzing) (EC 4.3.3.6). Genes: pdxS (BAUR9175_01809, A0A1D7W2S2), pdxS (FO013_04545, A0A556CMY8)
  aldehydo-D-ribose 5-phosphate + D-glyceraldehyde 3-phosphate + L-glutamine = pyridoxal 5'-phosphate + L-glutamate + phosphate + 3 H2O + H(+) [RHEA:31507]
Member: pyridoxal 5'-phosphate synthase (glutamine hydrolyzing) (EC 4.3.3.6); glutaminase (EC 3.5.1.2). Genes: pdxT (BAUR9175_01810, A0A1D7W3X4), pdxT (FO013_04540, A0A556CMY5)
  aldehydo-D-ribose 5-phosphate + D-glyceraldehyde 3-phosphate + L-glutamine = pyridoxal 5'-phosphate + L-glutamate + phosphate + 3 H2O + H(+) [RHEA:31507]
  L-glutamine + H2O = L-glutamate + NH4(+) [RHEA:15889]
